# Tryptophan metabolism - Shewanella rhizosphaerae
KEGG pathway srhs00380
Organism: Shewanella rhizosphaerae (Prokaryotes > Bacteria > other Gammaproteobacteria > Shewanella)
The steps and any description are KEGG's general ones. This genome's genes are matched to them by orthology.
Class: Metabolism > Amino acid metabolism

Reactions
  3-Hydroxy-L-kynurenine => 3-Hydroxyanthranilate. 3-Hydroxy-L-kynurenine + H2O <=> 3-Hydroxyanthranilate + L-Alanine (R02668, EC 3.7.1.3). Catalysed by kynureninase: K0I63_18385.
  3-Hydroxyanthranilate => Cinnavalininate. 2 3-Hydroxyanthranilate + 4 Oxygen <=> Cinnavalininate + 2 Superoxide + 2 Hydrogen peroxide + 2 H+ (R02670, EC 1.11.1.21, 1.11.1.6). Catalysed by catalase: katB (K0I63_16480); catalase-peroxidase: katG (K0I63_03650).
  L-Formylkynurenine => Formylanthranilate. L-Formylkynurenine + H2O <=> Formylanthranilate + L-Alanine (R03936, EC 3.7.1.3). Catalysed by kynureninase: K0I63_18385.
  L-Kynurenine => Anthranilate. L-Kynurenine + H2O <=> Anthranilate + L-Alanine (R00987, EC 3.7.1.3). Catalysed by kynureninase: K0I63_18385.
  2-Oxoadipate => Glutaryl-CoA. 2-Oxoadipate + CoA + NAD+ <=> Glutaryl-CoA + CO2 + NADH + H+ (R01933, EC 1.2.1.-). Catalysed by dihydrolipoyl dehydrogenase: lpdA (K0I63_17705); 2-oxoglutarate dehydrogenase E2 component (dihydrolipoamide succinyltransferase): odhB (K0I63_08480).
  Glutaryl-CoA => Crotonoyl-CoA. Glutaryl-CoA + Electron-transferring flavoprotein <=> Crotonoyl-CoA + Reduced electron-transferring flavoprotein + CO2 (R02488, EC 1.3.8.6). Catalysed by glutaryl-CoA dehydrogenase: K0I63_04640.
  Crotonoyl-CoA => (S)-3-Hydroxybutanoyl-CoA. (S)-3-Hydroxybutanoyl-CoA <=> Crotonoyl-CoA + H2O (R03026, EC 4.2.1.17). Catalysed by 3-hydroxyacyl-CoA dehydrogenase / enoyl-CoA hydratase / 3-hydroxybutyryl-CoA epimerase: fadJ (K0I63_12570); 3-hydroxyacyl-CoA dehydrogenase / enoyl-CoA hydratase / 3-hydroxybutyryl-CoA epimerase / enoyl-CoA isomerase: fadB (K0I63_00090).
  (S)-3-Hydroxybutanoyl-CoA => Acetoacetyl-CoA. (S)-3-Hydroxybutanoyl-CoA + NAD+ <=> Acetoacetyl-CoA + NADH + H+ (R01975, EC 1.1.1.35). Catalysed by 3-hydroxyacyl-CoA dehydrogenase / enoyl-CoA hydratase / 3-hydroxybutyryl-CoA epimerase: fadJ; 3-hydroxyacyl-CoA dehydrogenase / enoyl-CoA hydratase / 3-hydroxybutyryl-CoA epimerase / enoyl-CoA isomerase: fadB.
  Acetoacetyl-CoA => Acetyl-CoA. 2 Acetyl-CoA <=> CoA + Acetoacetyl-CoA (R00238, EC 2.3.1.9). Catalysed by acetyl-CoA C-acetyltransferase: K0I63_08535.
